Glycolysis / Gluconeogenesis - Rathayibacter festucae
KEGG pathway rfs00010
Organism: Rathayibacter festucae (Prokaryotes > Bacteria > Actinomycetota > Rathayibacter)
Derived from the reference map by orthology, which does not show that the pathway is active here.
Class: Metabolism > Carbohydrate metabolism

[Glycolysis (Embden-Meyerhof pathway), glucose => pyruvate (module M00001, complete in this genome)]
(1) alpha-D-Glucose => alpha-D-Glucose 6-phosphate. ATP + alpha-D-Glucose <=> ADP + alpha-D-Glucose 6-phosphate (R01786, EC 2.7.1.2). Catalysed by glucokinase: C1I64_16610; glucokinase: C1I64_08960. Alternatively: Polyphosphate + alpha-D-Glucose <=> Polyphosphate + alpha-D-Glucose 6-phosphate (R02189, EC 2.7.1.63). Catalysed by polyphosphate glucokinase: C1I64_05540, C1I64_12785.
(2) alpha-D-Glucose 6-phosphate <=> D-Fructose 6-phosphate (R13199, EC 5.3.1.9). Catalysed by transaldolase / glucose-6-phosphate isomerase: C1I64_08075.
(3) D-Fructose 6-phosphate => D-Fructose 1,6-bisphosphate. ATP + D-Fructose 6-phosphate <=> ADP + D-Fructose 1,6-bisphosphate (R00756, EC 2.7.1.11). Catalysed by ATP-dependent phosphofructokinase / diphosphate-dependent phosphofructokinase: C1I64_19780.
(4) D-Fructose 1,6-bisphosphate <=> Glycerone phosphate + D-Glyceraldehyde 3-phosphate (R01068, EC 4.1.2.13). Catalysed by fructose-bisphosphate aldolase, class II: C1I64_02900, C1I64_02575.
(5) Glycerone phosphate <=> D-Glyceraldehyde 3-phosphate. D-Glyceraldehyde 3-phosphate <=> Glycerone phosphate (R01015, EC 5.3.1.1). Catalysed by triosephosphate isomerase (TIM): C1I64_09315, C1I64_08105.
(6) D-Glyceraldehyde 3-phosphate <=> 3-Phospho-D-glyceroyl phosphate. D-Glyceraldehyde 3-phosphate + Orthophosphate + NAD+ <=> 3-Phospho-D-glyceroyl phosphate + NADH + H+ (R01061, EC 1.2.1.12). Catalysed by glyceraldehyde 3-phosphate dehydrogenase (phosphorylating): gap (C1I64_08115).
(7) 3-Phospho-D-glyceroyl phosphate <=> 3-Phospho-D-glycerate. ATP + 3-Phospho-D-glycerate <=> ADP + 3-Phospho-D-glyceroyl phosphate (R01512, EC 2.7.2.3). Catalysed by phosphoglycerate kinase: pgk (C1I64_08110).
(8) 3-Phospho-D-glycerate <=> 2-Phospho-D-glycerate. 2-Phospho-D-glycerate <=> 3-Phospho-D-glycerate (R01518, EC 5.4.2.11). Catalysed by 2,3-bisphosphoglycerate-dependent phosphoglycerate mutase: C1I64_01480; 2,3-bisphosphoglycerate-dependent phosphoglycerate mutase: C1I64_15555.
(9) 2-Phospho-D-glycerate <=> Phosphoenolpyruvate. 2-Phospho-D-glycerate <=> Phosphoenolpyruvate + H2O (R00658, EC 4.2.1.11). Catalysed by enolase 1/2/3: C1I64_10860.
(10) Phosphoenolpyruvate => Pyruvate. ATP + Pyruvate <=> ADP + Phosphoenolpyruvate (R00200, EC 2.7.1.40). Catalysed by pyruvate kinase: pyk (C1I64_08265).

[Gluconeogenesis, oxaloacetate => fructose-6P (module M00003, complete in this genome)]
(1) Oxaloacetate => Phosphoenolpyruvate. GTP + Oxaloacetate <=> GDP + Phosphoenolpyruvate + CO2 (R00431, EC 4.1.1.32). Catalysed by phosphoenolpyruvate carboxykinase (GTP): C1I64_02015. Alternatively: ITP + Oxaloacetate <=> IDP + Phosphoenolpyruvate + CO2 (R00726, EC 4.1.1.32). Catalysed by phosphoenolpyruvate carboxykinase (GTP): C1I64_02015.
(2) Phosphoenolpyruvate <=> 2-Phospho-D-glycerate. Reaction R00658 (C1I64_10860), as in step 9 of module M00001.
(3) 2-Phospho-D-glycerate <=> 3-Phospho-D-glycerate. Reaction R01518 (C1I64_01480, C1I64_15555), as in step 8 of module M00001.
(4) 3-Phospho-D-glycerate <=> 3-Phospho-D-glyceroyl phosphate. Reaction R01512 (pgk), as in step 7 of module M00001.
(5) 3-Phospho-D-glyceroyl phosphate <=> D-Glyceraldehyde 3-phosphate. Reaction R01061 (gap), as in step 6 of module M00001.
(6) D-Glyceraldehyde 3-phosphate <=> Glycerone phosphate. Reaction R01015 (C1I64_09315, C1I64_08105), as in step 5 of module M00001.
(7) Glycerone phosphate + D-Glyceraldehyde 3-phosphate <=> D-Fructose 1,6-bisphosphate. Reaction R01068 (C1I64_02900, C1I64_02575), as in step 4 of module M00001.
(8) D-Fructose 1,6-bisphosphate => D-Fructose 6-phosphate. D-Fructose 1,6-bisphosphate + H2O <=> D-Fructose 6-phosphate + Orthophosphate (R00762, EC 3.1.3.11). Catalysed by fructose-1,6-bisphosphatase II: glpX (C1I64_12255), glpX (C1I64_02905).

[Pyruvate oxidation, pyruvate => acetyl-CoA (module M00307, complete in this genome)]
(1) Pyruvate + Thiamin diphosphate => 2-(alpha-Hydroxyethyl)thiamine diphosphate. Pyruvate + Thiamin diphosphate <=> 2-(alpha-Hydroxyethyl)thiamine diphosphate + CO2 (R00014, EC 1.2.4.1). Catalysed by pyruvate dehydrogenase E1 component: aceE (C1I64_04265).
(2) 2-(alpha-Hydroxyethyl)thiamine diphosphate + Enzyme N6-(lipoyl)lysine <=> [Dihydrolipoyllysine-residue acetyltransferase] S-acetyldihydrolipoyllysine + Thiamin diphosphate (R03270, EC 1.2.4.1). Catalysed by pyruvate dehydrogenase E1 component: aceE.
(3) [Dihydrolipoyllysine-residue acetyltransferase] S-acetyldihydrolipoyllysine <=> Acetyl-CoA + Enzyme N6-(dihydrolipoyl)lysine. Acetyl-CoA + Enzyme N6-(dihydrolipoyl)lysine <=> CoA + [Dihydrolipoyllysine-residue acetyltransferase] S-acetyldihydrolipoyllysine (R02569, EC 2.3.1.12). Catalysed by pyruvate dehydrogenase E2 component (dihydrolipoyllysine-residue acetyltransferase): sucB (C1I64_05585).
* Alternative to steps 1-3: Pyruvate => Acetyl-CoA. Pyruvate + CoA + NAD+ <=> Acetyl-CoA + CO2 + NADH + H+ (R00209, EC 1.2.1.104). Catalysed by pyruvate dehydrogenase E1 component: aceE; dihydrolipoyl dehydrogenase: lpdA (C1I64_05590), lpdA (C1I64_15755); pyruvate dehydrogenase E2 component (dihydrolipoyllysine-residue acetyltransferase): sucB.
(4) Enzyme N6-(dihydrolipoyl)lysine <=> Enzyme N6-(lipoyl)lysine. Enzyme N6-(dihydrolipoyl)lysine + NAD+ <=> Enzyme N6-(lipoyl)lysine + NADH + H+ (R07618, EC 1.8.1.4). Catalysed by dihydrolipoyl dehydrogenase: lpdA.

[Further reactions]
* alpha-D-Glucose <=> beta-D-Glucose (R01602, EC 5.1.3.3). Catalysed by aldose 1-epimerase: C1I64_01340, C1I64_01705.
* beta-D-Glucose => beta-D-Glucose 6-phosphate. ATP + beta-D-Glucose <=> ADP + beta-D-Glucose 6-phosphate (R01600, EC 2.7.1.2). Catalysed by glucokinase: C1I64_16610; glucokinase: C1I64_08960.
* beta-D-Glucose => beta-D-Glucose 6-phosphate. Polyphosphate + beta-D-Glucose <=> Polyphosphate + beta-D-Glucose 6-phosphate (R02187, EC 2.7.1.63). Catalysed by polyphosphate glucokinase: C1I64_05540, C1I64_12785.
* alpha-D-Glucose 6-phosphate <=> beta-D-Glucose 6-phosphate (R02739, EC 5.3.1.9). Catalysed by transaldolase / glucose-6-phosphate isomerase: C1I64_08075.
* alpha-D-Glucose 6-phosphate <=> beta-D-Fructose 6-phosphate (R02740, EC 5.3.1.9). Catalysed by transaldolase / glucose-6-phosphate isomerase: C1I64_08075.
* D-Fructose 6-phosphate <=> D-Fructose 1,6-bisphosphate. Diphosphate + D-Fructose 6-phosphate <=> Orthophosphate + D-Fructose 1,6-bisphosphate (R00764, EC 2.7.1.90). Catalysed by ATP-dependent phosphofructokinase / diphosphate-dependent phosphofructokinase: C1I64_19780.
* Acetate => Acetyl-CoA. ATP + Acetate + CoA <=> AMP + Diphosphate + Acetyl-CoA (R00235, EC 6.2.1.1). Catalysed by acetyl-CoA synthetase: acs (C1I64_11400), C1I64_17600, acs (C1I64_15780).
* Acetaldehyde <=> Acetate. Acetaldehyde + NADP+ + H2O <=> Acetate + NADPH + H+ (R00711, EC 1.2.1.-). Catalysed by aldehyde dehydrogenase: C1I64_12745.
* Ethanol <=> Acetaldehyde. Ethanol + NADP+ <=> Acetaldehyde + NADPH + H+ (R00746, EC 1.1.1.2). Catalysed by alcohol dehydrogenase (NADP+): C1I64_14640; alcohol dehydrogenase (NADP+): C1I64_01315, C1I64_18515.
* Ethanol <=> Acetaldehyde. Ethanol + NAD+ <=> Acetaldehyde + NADH + H+ (R00754, EC 1.1.1.1). Catalysed by alcohol dehydrogenase, propanol-preferring: C1I64_18265.
* D-Glucose 1-phosphate <=> alpha-D-Glucose 6-phosphate (R00959, EC 5.4.2.2). Catalysed by phosphoglucomutase: C1I64_00500.
* D-Glucose => alpha-D-Glucose 6-phosphate. Protein N(pi)-phospho-L-histidine + D-Glucose <=> Protein histidine + alpha-D-Glucose 6-phosphate (R02738, EC 2.7.1.199). Catalysed by sugar PTS system EIIA component: C1I64_10400.
* Salicin => Salicin 6-phosphate. Protein N(pi)-phospho-L-histidine + Salicin <=> Protein histidine + Salicin 6-phosphate (R04394, EC 2.7.1.-). Catalysed by sugar PTS system EIIA component: C1I64_10400.
* Salicin 6-phosphate => beta-D-Glucose 6-phosphate. Salicin 6-phosphate + H2O <=> Salicyl alcohol + beta-D-Glucose 6-phosphate (R05134, EC 3.2.1.86). Catalysed by 6-phospho-beta-glucosidase: C1I64_13125.
* Arbutin => Arbutin 6-phosphate. Protein N(pi)-phospho-L-histidine + Arbutin <=> Protein histidine + Arbutin 6-phosphate (R05132, EC 2.7.1.-). Catalysed by sugar PTS system EIIA component: C1I64_10400.
* Arbutin 6-phosphate => beta-D-Glucose 6-phosphate. Arbutin 6-phosphate + H2O <=> Hydroquinone + beta-D-Glucose 6-phosphate (R05133, EC 3.2.1.86). Catalysed by 6-phospho-beta-glucosidase: C1I64_13125.

[Modules complete in this genome]
* Glycolysis, core module involving three-carbon compounds (M00002)
* Gluconeogenesis, oxaloacetate => fructose-6P (M00003)
* Glycolysis (Embden-Meyerhof pathway), glucose => pyruvate (M00001)
* Pyruvate oxidation, pyruvate => acetyl-CoA (M00307)
